A KEGG organism pathway
Organism: Nakamurella multipartita (Prokaryotes > Bacteria > Actinomycetota > Nakamurella)
Projected from a reference pathway through KEGG orthologs, so not all of it need apply to this organism.

Genes:
  Namu_2975: AAA ATPase central domain protein [K13527]
  Namu_2968: 20S proteasome A and B subunits [K03432; EC 3.4.25.1]
  Namu_2969: 20S proteasome A and B subunits [K03433; EC 3.4.25.1]

The pathway described above: Proteasome - Nakamurella multipartita
KEGG pathway nml03050
Class: Genetic Information Processing > Folding, sorting and degradation

The proteasome is a protein-destroying apparatus involved in many essential cellular functions, such as regulation of cell cycle, cell differentiation, signal transduction pathways, antigen processing for appropriate immune responses, stress signaling, inflammatory responses, and apoptosis. It is capable of degrading a variety of cellular proteins in a rapid and timely fashion and most substrate proteins are modified by ubiquitin before their degradation by the proteasome. The proteasome is a large protein complex consisting of a proteolytic core called the 20S particle and ancillary factors that regulate its activity in various ways. The most common form is the 26S proteasome containing one 20S core particle and two 19S regulatory particles that enable the proteasome to degrade ubiquitinated proteins by an ATP-dependent mechanism. Another form is the immunoproteasome containing two 11S regulatory particles, PA28 alpha and PA28 beta, which are induced by interferon gamma under the conditions of intensified immune response. Other regulatory particles include PA28 gamma and PA200. Although PA28 gamma also belongs to a family of activators of the 20S proteasome, it is localized within the nucleus and forms a homoheptamer. PA28 gamma has been implicated in the regulation of cell cycle progression and apoptosis. PA200 has been identified as a large nuclear protein that stimulates proteasomal hydrolysis of peptides.
